A KEGG organism pathway
Organism: Equus przewalskii (Przewalski's horse) (Eukaryotes > Animals > Mammals > Perissodactyla)
The steps and any description are KEGG's general ones. This genome's genes are matched to them by orthology.

## Interactions and regulation (reference wiring, genes placed by orthology)
Cholic acid/Chenodeoxycholate/Taurocholate binds NR1H4.
NR1H4 binds RXRA.
NR1H4 induces expression of NR0B2, ABCB11 and ABCC2.
NR0B2 represses expression of CYP7A1, SLCO1A2/SLCO1B3 and SLC10A1.
NR1H4 induces expression of the complex of SLC51A + SLC51B.
SCT activates SCTR.
SCTR activates 103565402 [GNAS]/103547036 [GNAS].
103565402 [GNAS]/103547036 [GNAS] activates ADCY1 group (ADCY1, ADCY2, ADCY3, ADCY4, ADCY5, ADCY6, ADCY7, ADCY8, ADCY9, 103565019 [ADCY8]).
ADCY1 group activates 3',5'-Cyclic AMP.
3',5'-Cyclic AMP activates PRKACB/PRKACA.
PRKACB/PRKACA activates CFTR.

## Genes
EPHX1 (103543505): epoxide hydrolase 1 [K01253; EC 3.3.2.9]
SLCO1A2 (103560771): solute carrier organic anion transporter family member 1A2 [K03460]
SLCO1B3 (103560769): solute carrier organic anion transporter family member 1B3 [K05043]
SLC10A1 (103564876): solute carrier family 10 member 1 [K14341]
SLC22A7 (103548152): solute carrier family 22 member 7 [K08204]
SLC22A8 (103568026): solute carrier family 22 member 8 [K08205]
SLC22A1 (103558447): solute carrier family 22 member 1 [K08198]
HMGCR (103555449): 3-hydroxy-3-methylglutaryl-CoA reductase [K00021; EC 1.1.1.34]
SCARB1 (103560375): scavenger receptor class B member 1 [K13885]
LDLR (103564902): low-density lipoprotein receptor isoform X1 [K12473]
NCEH1 (103546355): neutral cholesterol ester hydrolase 1 [K14349; EC 3.1.1.-]
CYP7A1 (103563857): cholesterol 7-alpha-monooxygenase [K00489; EC 1.14.14.23]
NR1H4 (103548554): nuclear receptor subfamily 1 group H member 4 [K08537]
RXRA (103542697): retinoid X receptor alpha [K08524]
NR0B2 (103550536): nuclear receptor subfamily 0 group B member 2 [K08563]
103565309: UDP-glucuronosyltransferase 2C1-like [K00699; EC 2.4.1.17]
103565311: UDP-glucuronosyltransferase 2A3-like [K00699; EC 2.4.1.17]
103557632: UDP-glucuronosyltransferase 2B31-like [K00699; EC 2.4.1.17]
103557635: UDP-glucuronosyltransferase 2B4-like [K00699; EC 2.4.1.17]
103557636: UDP-glucuronosyltransferase 2B31-like [K00699; EC 2.4.1.17]
103562723: UDP-glucuronosyltransferase 2C1-like [K00699; EC 2.4.1.17]
103562724: UDP-glucuronosyltransferase 2C1-like [K00699; EC 2.4.1.17]
103562727: UDP-glucuronosyltransferase 2C1-like [K00699; EC 2.4.1.17]
UGT1A1 (103567365): UDP glucuronosyltransferase family 1 member A1 [K00699; EC 2.4.1.17]
103567068: UDP-glucuronosyltransferase 2C1-like [K00699; EC 2.4.1.17]
103555982: UDP-glucuronosyltransferase 1-10-like [K00699; EC 2.4.1.17]
103543749: UDP-glucuronosyltransferase 1-10-like [K00699; EC 2.4.1.17]
103544219: bile salt sulfotransferase-like [K11822; EC 2.8.2.14]
103555781: bile salt sulfotransferase-like [K11822; EC 2.8.2.14]
103555782: bile salt sulfotransferase-like [K11822; EC 2.8.2.14]
SULT2A1 (103555784): sulfotransferase family 2A member 1 [K11822; EC 2.8.2.14]
103545059: bile salt sulfotransferase-like [K11822; EC 2.8.2.14]
103567536: bile salt sulfotransferase-like [K11822; EC 2.8.2.14]
SLC27A5 (103567891): solute carrier family 27 member 5 [K08748; EC 6.2.1.7]
BAAT (103552469): bile acid-CoA:amino acid N-acyltransferase [K00659; EC 2.3.1.65, 3.1.2.27, 3.1.2.2]
103568036: acyl-coenzyme [K00659; EC 2.3.1.65, 3.1.2.27, 3.1.2.2]
AQP9 (103552037): aquaporin 9 [K09877]
AQP8 (103564487): aquaporin 8 [K09869]
ABCG5 (103547786): ATP binding cassette subfamily G member 5 [K05683]
ABCG8 (103547785): ATP binding cassette subfamily G member 8 [K05684]
ABCB11 (103567624): ATP binding cassette subfamily [K05664]
ABCC2 (103563172): ATP binding cassette subfamily [K05666]
ABCG2 (103553207): ATP binding cassette subfamily G member 2 (Junior blood group) [K05681]
CA2 (103566710): carbonic anhydrase 2 [K18245; EC 4.2.1.1]
SLC4A2 (103564177): solute carrier family 4 member 2 [K13855]
ABCB1 (103567918): ATP binding cassette subfamily [K05658; EC 7.6.2.2]
SLC9A1 (103550531): solute carrier family 9 member A1 [K05742]
SLC4A5 (103564985): solute carrier family 4 member 5 [K13857]
ABCC3 (103549556): ATP binding cassette subfamily [K05667]
ABCC4 (103567330): ATP binding cassette subfamily [K05673]
SLC51A (103565766): solute carrier family 51 alpha subunit [K14360]
SLC51B (103561380): solute carrier family 51 beta subunit [K14361]
KCNN2 (103546976): potassium calcium-activated channel subfamily N member 2 [K04943]
ATP1A1 (103547749): ATPase Na+/K+ transporting subunit alpha 1 [K01539; EC 7.2.2.13]
ATP1A4 (103551135): ATPase Na+/K+ transporting subunit alpha 4 [K01539; EC 7.2.2.13]
ATP1A2 (103551139): ATPase Na+/K+ transporting subunit alpha 2 [K01539; EC 7.2.2.13]
ATP1A3 (103543741): sodium/potassium-transporting ATPase subunit alpha-3 [K01539; EC 7.2.2.13]
ATP1B3 (103557126): ATPase Na+/K+ transporting subunit beta 3 [K01540]
ATP1B2 (103557709): ATPase Na+/K+ transporting subunit beta 2 [K01540]
ATP1B1 (103560615): ATPase Na+/K+ transporting subunit beta 1 [K01540]
ATP1B4 (103540766): ATPase Na+/K+ transporting family member beta 4 [K01540]
FXYD2 (103548764): FXYD domain containing ion transport regulator 2 [K01538]
SCT (103542823): secretin [K05263]
SCTR (103541050): secretin receptor [K04588]
103565402: guanine nucleotide-binding protein G(s) subunit alpha [K04632]
103547036: neuroendocrine secretory protein 55 [K04632]
ADCY1 (103550430): adenylate cyclase 1 [K08041; EC 4.6.1.1]
ADCY2 (103562505): adenylate cyclase type 2-like [K08042; EC 4.6.1.1]
ADCY3 (103547823): adenylate cyclase 3 [K08043; EC 4.6.1.1]
ADCY4 (103561050): adenylate cyclase 4 [K08044; EC 4.6.1.1]
ADCY5 (103563830): adenylate cyclase 5 [K08045; EC 4.6.1.1]
ADCY6 (103563634): adenylate cyclase 6 [K08046; EC 4.6.1.1]
ADCY7 (103556685): adenylate cyclase 7 [K08047; EC 4.6.1.1]
103565019: adenylate cyclase type 8-like [K08048; EC 4.6.1.1]
ADCY8 (103567623): adenylate cyclase 8 [K08048; EC 4.6.1.1]
ADCY9 (103553014): adenylate cyclase 9 [K08049; EC 4.6.1.1]
PRKACB (103557289): protein kinase cAMP-activated catalytic subunit beta [K04345; EC 2.7.11.11]
PRKACA (103565953): protein kinase cAMP-activated catalytic subunit alpha [K04345; EC 2.7.11.11]
CFTR (103550601): cystic fibrosis transmembrane conductance regulator [K05031; EC 5.6.1.6]
SLC4A4 (103564167): electrogenic sodium bicarbonate cotransporter 1 [K13575]
AQP4 (103541007): aquaporin 4 [K09866]
AQP1 (103559360): aquaporin 1 (Colton blood group) [K09864]
SLC10A2 (103563483): solute carrier family 10 member 2 [K14342]
103560317: sodium/glucose cotransporter 1-like [K14158]
SLC5A1 (103566220): solute carrier family 5 member 1 [K14158]
SLC9A3 (103560328): solute carrier family 9 member A3 [K12040]
SLC2A1 (103563236): solute carrier family 2 member 1 [K07299]

## Compounds on the reference map, across all species
H2O; CO2; Acetyl-CoA; 2-Oxoglutarate; D-Glucose; Glutathione; H+; Choline; Cholesterol; Potassium cation; HCO3-; Spermidine; L-Carnitine; Urate; Bilirubin; Folate; 3',5'-Cyclic AMP; Prostaglandin E2; Prostaglandin F2alpha; Cholic acid; Cl-; Cortisol; Spermine; Serotonin; Salicylate; Phospholipid; 3',5'-Cyclic GMP; Sodium cation; Carbonic acid; Aspirin; Ouabain; Etoposide; Thyroxine; Pravastatin; Glycocholate; Methotrexate; Acetylcholine; Leukotriene B4; Leukotriene C4; 6-Mercaptopurine; Triiodothyronine; Chenodeoxycholate; Cholesterol ester; Estrone 3-sulfate; 1-Methylnicotinamide; beta-D-Glucuronoside; Taurolithocholate sulfate; Dopamine; Lithocholic acid; Deoxycholic acid; Dehydroepiandrosterone sulfate; Taurocholate; Microcystin LR; Taurochenodeoxycholate; Glycochenodeoxycholate; Estradiol-17beta 3-glucuronide; Penicillin G; Thromboxane B2; Quinine; Tetracycline; Rifampicin; Acetaminophen; Aciclovir; Cefazolin; Ceftizoxime; Digoxin; Fexofenadine; Fluvastatin; Indinavir; Lamivudine; Metformin; Valacyclovir; Valproic acid; Vinblastine; Zalcitabine; Zidovudine; Ritonavir; Paclitaxel; Tetraethylammonium; 5-FU; Levofloxacin; Cerivastatin; Estradiol-17beta 3-sulfate; Phalloidin; Ochratoxin A; Topotecan; Docetaxel anhydrous; Glucuronosyletoposide; Adefovir; 1-Methyl-4-phenylpyridinium; Sulfobromophthalein; BQ 123; Cephaloridine; Saquinavir mesylate; Cholecystokinin-8; Morphine-6-glucuronide; Morphine-3-glucuronide

This pathway is Bile secretion - Equus przewalskii (Przewalski's horse).
KEGG pathway epz04976
Class: Organismal Systems > Digestive system

Bile is a vital secretion, essential for digestion and absorption of fats and fat-soluble vitamins in the small intestine. Moreover, bile is an important route of elimination for excess cholesterol and many waste product, bilirubin, drugs and toxic compounds. Bile secretion depends on the function of membrane transport systems in hepatocytes and cholangiocytes and on the structural and functional integrity of the biliary tree. The hepatocytes generate the so-called primary bile in their canaliculi. Cholangiocytes modify the canalicular bile by secretory and reabsorptive processes as bile passes through the bile ducts. The main solutes in bile are bile acids, which stimulate bile secretion osmotically, as well as facilitate the intestinal absorption of dietary lipids by their detergent properties. Bile acids are also important signalling molecules. Through the activation of nuclear receptors, they regulate their own synthesis and transport rates.

## Related pathways
Primary bile acid biosynthesis; Endocytosis; Tight junction; Fat digestion and absorption
